# Cagra.1968s0112 targets

Organism: Capsella grandiflora
Source: PlantRegMap
Method: promoter scan with the factor's binding motif, no further support

Genes with the motif in their promoter (193):
Cagra.0001s0002, Cagra.0026s0004, Cagra.0026s0061, Cagra.0027s0012, Cagra.0043s0026, Cagra.0050s0038, Cagra.0050s0067, Cagra.0053s0016, Cagra.0062s0012, Cagra.0096s0044, Cagra.0096s0079, Cagra.0134s0016, Cagra.0179s0020, Cagra.0179s0021, Cagra.0202s0044, Cagra.0202s0065, Cagra.0228s0037, Cagra.0239s0067, Cagra.0248s0007, Cagra.0248s0134, Cagra.0255s0014, Cagra.0255s0015, Cagra.0263s0017, Cagra.0268s0025, Cagra.0301s0056,
Cagra.0316s0020, Cagra.0316s0051, Cagra.0380s0054, Cagra.0434s0019, Cagra.0434s0042, Cagra.0434s0043, Cagra.0454s0008, Cagra.0483s0028, Cagra.0483s0029, Cagra.0483s0050, Cagra.0542s0041, Cagra.0551s0018, Cagra.0562s0008, Cagra.0568s0023, Cagra.0578s0009, Cagra.0592s0002, Cagra.0645s0021, Cagra.0645s0034, Cagra.0686s0031, Cagra.0686s0032, Cagra.0701s0017, Cagra.0796s0015, Cagra.0807s0002, Cagra.0812s0026, Cagra.0824s0032,
Cagra.0860s0013, Cagra.0860s0027, Cagra.0891s0071, Cagra.0891s0072, Cagra.0894s0006, Cagra.0897s0051, Cagra.0897s0057, Cagra.0906s0013, Cagra.0909s0004, Cagra.0917s0049, Cagra.0946s0014, Cagra.0993s0038, Cagra.1013s0035, Cagra.1036s0074, Cagra.1062s0019, Cagra.1085s0052, Cagra.1125s0002, Cagra.1125s0019, Cagra.11546s0012, Cagra.1189s0043, Cagra.1189s0044, Cagra.1194s0056, Cagra.1211s0006, Cagra.1225s0029, Cagra.1225s0044,
Cagra.1225s0045, Cagra.1226s0024, Cagra.12428s0001, Cagra.1261s0028, Cagra.1268s0047, Cagra.1336s0019, Cagra.1365s0098, Cagra.1365s0099, Cagra.1365s0105, Cagra.1383s0018, Cagra.1383s0019, Cagra.1383s0086, Cagra.1451s0011, Cagra.1504s0045, Cagra.1504s0055, Cagra.1508s0172, Cagra.1561s0010, Cagra.1562s0036, Cagra.1597s0005, Cagra.16111s0002, Cagra.16111s0003, Cagra.1626s0051, Cagra.1655s0068, Cagra.1671s0166, Cagra.1671s0286,
Cagra.1671s0364, Cagra.1671s0402, Cagra.1671s0403, Cagra.1696s0034, Cagra.18110s0002, Cagra.1822s0004, Cagra.1822s0073, Cagra.1822s0074, Cagra.1850s0002, Cagra.19422s0001, Cagra.1957s0005, Cagra.1961s0069, Cagra.1968s0019, Cagra.1968s0020, Cagra.1971s0001, Cagra.1981s0039, Cagra.2097s0005, Cagra.21102s0004, Cagra.2179s0004, Cagra.2179s0005, Cagra.2179s0057, Cagra.21934s0001, Cagra.21986s0003, Cagra.2337s0007, Cagra.23712s0001,
Cagra.2428s0001, Cagra.2460s0049, Cagra.24612s0001, Cagra.2468s0003, Cagra.24760s0001, Cagra.2492s0003, Cagra.25155s0003, Cagra.2515s0007, Cagra.2692s0029, Cagra.2761s0005, Cagra.2776s0009, Cagra.2905s0001, Cagra.3030s0001, Cagra.3262s0015, Cagra.3264s0012, Cagra.3346s0017, Cagra.3346s0026, Cagra.3356s0008, Cagra.3356s0009, Cagra.3467s0018, Cagra.3519s0006, Cagra.3542s0012, Cagra.3598s0006, Cagra.3598s0007, Cagra.3782s0009,
Cagra.3807s0040, Cagra.3807s0062, Cagra.3849s0001, Cagra.3954s0023, Cagra.4006s0002, Cagra.4006s0010, Cagra.4031s0030, Cagra.4063s0001, Cagra.4084s0002, Cagra.4138s0047, Cagra.4190s0011, Cagra.4247s0011, Cagra.4273s0011, Cagra.4331s0005, Cagra.4395s0073, Cagra.4395s0185, Cagra.4440s0008, Cagra.4456s0010, Cagra.4673s0001, Cagra.4701s0010, Cagra.4701s0011, Cagra.4714s0005, Cagra.4894s0018, Cagra.4894s0031, Cagra.5224s0005,
Cagra.5249s0014, Cagra.5414s0054, Cagra.5414s0056, Cagra.5476s0004, Cagra.5476s0009, Cagra.5513s0001, Cagra.5647s0049, Cagra.5804s0001, Cagra.6152s0006, Cagra.6160s0008, Cagra.6372s0008, Cagra.6539s0003, Cagra.6942s0043, Cagra.7094s0019, Cagra.8766s0005, Cagra.9148s0003, Cagra.9553s0009, Cagra.9701s0001
